CDP-diacylglycerol biosynthesis in Abyssicoccus albus

Class: Phospholipid metabolism. Proteins placed by automatic annotation (unreviewed entries).

Sub-pathway: CDP-diacylglycerol from sn-glycerol 3-phosphate
Step 3 of 3: phosphatidate cytidylyltransferase (EC 2.7.7.41). Genes: EDD62_0502 (A0A3N5BJM2)
  a 1,2-diacyl-sn-glycero-3-phosphate + CTP + H(+) = a CDP-1,2-diacyl-sn-glycerol + diphosphate [RHEA:16229]
